Organism: Brevibacterium marinum. Proteins placed by automatic annotation (unreviewed entries).

Member: D-alanine--D-alanine ligase (EC 6.3.2.4). Genes: ddl (BKA07_001889, A0A846RS26)
  2 D-alanine + ATP = D-alanyl-D-alanine + ADP + phosphate + H(+) [RHEA:11224]
Member: UDP-N-acetylmuramate dehydrogenase (EC 1.3.1.98). Genes: murB (BKA07_003297, A0A846SAE5)
  UDP-N-acetyl-alpha-D-muramate + NADP(+) = UDP-N-acetyl-3-O-(1-carboxyvinyl)-alpha-D-glucosamine + NADPH + H(+) [RHEA:12248]
Member: UDP-N-acetylmuramoyl-L-alanine--D-glutamate ligase (EC 6.3.2.9). Genes: murD (BKA07_002203, A0A846S2B8)
  UDP-N-acetyl-alpha-D-muramoyl-L-alanine + D-glutamate + ATP = UDP-N-acetyl-alpha-D-muramoyl-L-alanyl-D-glutamate + ADP + phosphate + H(+) [RHEA:16429]
Member: UDP-N-acetylglucosamine 1-carboxyvinyltransferase (EC 2.5.1.7). Genes: murA (BKA07_002750, A0A846S204)
  phosphoenolpyruvate + UDP-N-acetyl-alpha-D-glucosamine = UDP-N-acetyl-3-O-(1-carboxyvinyl)-alpha-D-glucosamine + phosphate [RHEA:18681]
Member: UDP-N-acetylmuramate--L-alanine ligase (EC 6.3.2.8). Genes: murC (BKA07_002207, A0A846S6X1)
  UDP-N-acetyl-alpha-D-muramate + L-alanine + ATP = UDP-N-acetyl-alpha-D-muramoyl-L-alanine + ADP + phosphate + H(+) [RHEA:23372]
Member: UDP-N-acetylmuramoyl-L-alanyl-D-glutamate--2,6-diaminopimelate ligase (EC 6.3.2.13). Genes: murE (BKA07_002200, A0A846S0G9)
  UDP-N-acetyl-alpha-D-muramoyl-L-alanyl-D-glutamate + meso-2,6-diaminopimelate + ATP = UDP-N-acetyl-alpha-D-muramoyl-L-alanyl-gamma-D-glutamyl-meso-2,6-diaminopimelate + ADP + phosphate + H(+) [RHEA:23676]
Member: UDP-N-acetylmuramoyl-tripeptide--D-alanyl-D-alanine ligase (EC 6.3.2.10). Genes: murF (BKA07_002201, A0A846RZ06)
  D-alanyl-D-alanine + UDP-N-acetyl-alpha-D-muramoyl-L-alanyl-gamma-D-glutamyl-meso-2,6-diaminopimelate + ATP = UDP-N-acetyl-alpha-D-muramoyl-L-alanyl-gamma-D-glutamyl-meso-2,6-diaminopimeloyl-D-alanyl-D-alanine + ADP + phosphate + H(+) [RHEA:28374]
Member: phospho-N-acetylmuramoyl-pentapeptide-transferase (EC 2.7.8.13). Genes: mraY (BKA07_002202, A0A846S8P4)
  UDP-N-acetyl-alpha-D-muramoyl-L-alanyl-gamma-D-glutamyl-meso-2,6-diaminopimeloyl-D-alanyl-D-alanine + di-trans,octa-cis-undecaprenyl phosphate = di-trans,octa-cis-undecaprenyl diphospho-N-acetyl-alpha-D-muramoyl-L-alanyl-D-glutamyl-meso-2,6-diaminopimeloyl-D-alanyl-D-alanine + UMP [RHEA:28386]
Member: undecaprenyldiphospho-muramoylpentapeptide beta-N-acetylglucosaminyltransferase (EC 2.4.1.227). Genes: murG (BKA07_002206, A0A846S522)
  di-trans,octa-cis-undecaprenyl diphospho-N-acetyl-alpha-D-muramoyl-L-alanyl-D-glutamyl-meso-2,6-diaminopimeloyl-D-alanyl-D-alanine + UDP-N-acetyl-alpha-D-glucosamine = di-trans,octa-cis-undecaprenyl diphospho-[N-acetyl-alpha-D-glucosaminyl-(1->4)]-N-acetyl-alpha-D-muramoyl-L-alanyl-D-glutamyl-meso-2,6-diaminopimeloyl-D-alanyl-D-alanine + UDP + H(+) [RHEA:31227]
Other members. Genes: BKA07_003501 (A0A846S2T1)

Pathway: peptidoglycan biosynthesis (cell wall biogenesis) in Brevibacterium marinum.
